Lipoic acid metabolism - Candidatus Mikella endobia
KEGG pathway cmik00785
Organism: Candidatus Mikella endobia (Prokaryotes > Bacteria > Enterobacteria > Mikella)
Projected from a reference pathway through KEGG orthologs, so not all of it need apply to this organism.
Class: Metabolism > Metabolism of cofactors and vitamins

## Pyruvate oxidation, pyruvate => acetyl-CoA (module M00307, complete in this genome)
1. Pyruvate + Thiamin diphosphate => 2-(alpha-Hydroxyethyl)thiamine diphosphate. Pyruvate + Thiamin diphosphate <=> 2-(alpha-Hydroxyethyl)thiamine diphosphate + CO2 (R00014, EC 1.2.4.1). Catalysed by pyruvate dehydrogenase E1 component: aceE (PMARG_ME00332).
2. 2-(alpha-Hydroxyethyl)thiamine diphosphate + Enzyme N6-(lipoyl)lysine <=> [Dihydrolipoyllysine-residue acetyltransferase] S-acetyldihydrolipoyllysine + Thiamin diphosphate (R03270, EC 1.2.4.1). Catalysed by pyruvate dehydrogenase E1 component: aceE.
3. [Dihydrolipoyllysine-residue acetyltransferase] S-acetyldihydrolipoyllysine => Acetyl-CoA + Enzyme N6-(dihydrolipoyl)lysine. Acetyl-CoA + Enzyme N6-(dihydrolipoyl)lysine <=> CoA + [Dihydrolipoyllysine-residue acetyltransferase] S-acetyldihydrolipoyllysine (R02569, EC 2.3.1.12). Catalysed by pyruvate dehydrogenase E2 component (dihydrolipoyllysine-residue acetyltransferase): aceF (PMARG_ME00331).
  Alternative to steps 1-3: Pyruvate => Acetyl-CoA. Pyruvate + CoA + NAD+ <=> Acetyl-CoA + CO2 + NADH + H+ (R00209, EC 1.2.1.104). Catalysed by pyruvate dehydrogenase E1 component: aceE; dihydrolipoyl dehydrogenase: lpdA (PMARG_ME00330); pyruvate dehydrogenase E2 component (dihydrolipoyllysine-residue acetyltransferase): aceF.
4. Enzyme N6-(dihydrolipoyl)lysine <=> Enzyme N6-(lipoyl)lysine. Enzyme N6-(dihydrolipoyl)lysine + NAD+ <=> Enzyme N6-(lipoyl)lysine + NADH + H+ (R07618, EC 1.8.1.4). Catalysed by dihydrolipoyl dehydrogenase: lpdA.

## Lipoic acid biosynthesis, plants and bacteria, octanoyl-ACP => dihydrolipoyl-E2/H (module M00881, complete in this genome)
1. Octanoyl-[acp] => [Lipoyl-carrier protein E2]-N6-octanoyl-L-lysine. Octanoyl-[acp] + Lipoyl-carrier protein E2 <=> [Lipoyl-carrier protein E2]-N6-octanoyl-L-lysine + Acyl-carrier protein (R12427, EC 2.3.1.181). Catalysed by lipoyl(octanoyl) transferase: lipB (PMARG_ME00325).
2. [Lipoyl-carrier protein E2]-N6-octanoyl-L-lysine => Enzyme N6-(dihydrolipoyl)lysine. [Lipoyl-carrier protein E2]-N6-octanoyl-L-lysine + [Fe-S] cluster scaffold protein carrying a [4Fe-4S]2+ cluster + 2 S-Adenosyl-L-methionine + 2 Reduced [2Fe-2S] ferredoxin + 8 H+ <=> Enzyme N6-(dihydrolipoyl)lysine + [Fe-S] cluster scaffold protein + 2 Hydrogen sulfide + 4 Fe2+ + 2 L-Methionine + 2 5'-Deoxyadenosine + 2 Oxidized [2Fe-2S] ferredoxin (R12423, EC 2.8.1.8). Catalysed by lipoyl synthase: lipA (PMARG_ME00326).
3. From the substrate of step 1: Octanoyl-[acp] => [Glycine cleavage system H]-N6-octanoyl-L-lysine. Octanoyl-[acp] + Glycine cleavage system H <=> [Glycine cleavage system H]-N6-octanoyl-L-lysine + Acyl-carrier protein (R12428, EC 2.3.1.181). Catalysed by lipoyl(octanoyl) transferase: lipB.
4. [Glycine cleavage system H]-N6-octanoyl-L-lysine => Dihydrolipoylprotein. [Glycine cleavage system H]-N6-octanoyl-L-lysine + [Fe-S] cluster scaffold protein carrying a [4Fe-4S]2+ cluster + 2 S-Adenosyl-L-methionine + 2 Reduced [2Fe-2S] ferredoxin + 8 H+ <=> Dihydrolipoylprotein + [Fe-S] cluster scaffold protein + 2 Hydrogen sulfide + 4 Fe2+ + 2 L-Methionine + 2 5'-Deoxyadenosine + 2 Oxidized [2Fe-2S] ferredoxin (R12424, EC 2.8.1.8). Catalysed by lipoyl synthase: lipA.

## Further reactions
  Dihydrolipoylprotein <=> Lipoylprotein. Dihydrolipoylprotein + NAD+ <=> Lipoylprotein + NADH + H+ (R03815, EC 1.8.1.4). Catalysed by dihydrolipoyl dehydrogenase: lpdA.

## Modules complete in this genome
  Pyruvate oxidation, pyruvate => acetyl-CoA (M00307)
  Lipoic acid biosynthesis, plants and bacteria, octanoyl-ACP => dihydrolipoyl-E2/H (M00881)
